# Protein modification > phosphorylation > protein kinase (BUB)

Organism: Petunia axillaris
Source: MapMan bin assignment (PLAZA 5.0)

Genes assigned to this bin (1):
- Peaxi162Scf00981g00430

Identifier: 18.4.8
Parent bin: Protein modification > phosphorylation
